# Protein homeostasis > proteolysis > cysteine-type peptidase activities > C2-class calcium-activated protease (Phytocalpain)

Organism: Oryza sativa Kitaake
Source: MapMan bin assignment (PLAZA 5.0)

Genes assigned to this bin (1):
- OsKitaake02g305200

Identifier: 19.4.1.2
Parent bin: Protein homeostasis > proteolysis > cysteine-type peptidase activities
